Pathway: Glutathione metabolism - Thiomicrorhabdus immobilis
KEGG pathway tib00480
Organism: Thiomicrorhabdus immobilis (Prokaryotes > Bacteria > other Gammaproteobacteria > Thiomicrorhabdus)
The steps and any description are KEGG's general ones. This genome's genes are matched to them by orthology.
Class: Metabolism > Metabolism of other amino acids

[Glutathione biosynthesis, glutamate => glutathione (module M00118, complete in this genome)]
1) L-Glutamate => gamma-L-Glutamyl-L-cysteine. ATP + L-Glutamate + L-Cysteine <=> ADP + Orthophosphate + gamma-L-Glutamyl-L-cysteine (R00894, EC 6.3.2.2). Catalysed by glutamate---cysteine ligase: THMIRHAM_18910.
2) gamma-L-Glutamyl-L-cysteine => Glutathione. ATP + gamma-L-Glutamyl-L-cysteine + Glycine <=> ADP + Orthophosphate + Glutathione (R00497, EC 6.3.2.3). Catalysed by glutathione synthase: gshB_1 (THMIRHAM_14610), gshB_2 (THMIRHAM_18920).

[Further reactions]
- NADPH + Glutathione disulfide => NADP+ + Glutathione. 2 Glutathione + NADP+ <=> Glutathione disulfide + NADPH + H+ (R00115, EC 1.8.1.7). Catalysed by glutathione reductase (NADPH): THMIRHAM_01400.
- Glutathione => Cys-Gly + L-Glutamate. Glutathione + H2O <=> Cys-Gly + L-Glutamate (R00494, EC 3.4.19.13). Catalysed by gamma-glutamyltranspeptidase / glutathione hydrolase: ggt (THMIRHAM_16850).
- Cys-Gly => Glycine + L-Cysteine. Cys-Gly + H2O <=> L-Cysteine + Glycine (R00899, EC 3.4.11.1, 3.4.11.2). Catalysed by leucyl aminopeptidase: pepA (THMIRHAM_05020); aminopeptidase N: pepN (THMIRHAM_07350).
- Glutathione + L-Amino acid => (5-L-Glutamyl)-L-amino acid + Cys-Gly. Glutathione + L-Amino acid <=> Cys-Gly + (5-L-Glutamyl)-L-amino acid (R01262, EC 2.3.2.2). Catalysed by gamma-glutamyltranspeptidase / glutathione hydrolase: ggt.
- RX + Glutathione => R-S-Glutathione. RX + Glutathione <=> Halide + R-S-Glutathione (R03522, EC 2.5.1.18). Catalysed by glutathione S-transferase: THMIRHAM_12530.
- R-S-Glutathione => R-S-Cysteinylglycine + L-Glutamate. R-S-Glutathione + H2O <=> R-S-Cysteinylglycine + L-Glutamate (R03916, EC 2.3.2.2). Catalysed by gamma-glutamyltranspeptidase / glutathione hydrolase: ggt.
- R-S-Cysteinylglycine => S-Substituted L-cysteine + Glycine. R-S-Cysteinylglycine + H2O <=> S-Substituted L-cysteine + Glycine (R04951, EC 3.4.11.1, 3.4.11.2). Catalysed by leucyl aminopeptidase: pepA; aminopeptidase N: pepN.
- Glutathione => Glutathione disulfide. 2 Glutathione + ROOH <=> Glutathione disulfide + H2O + ROH (R12578, EC 1.11.1.27). Catalysed by glutathione-dependent peroxiredoxin: THMIRHAM_01390.
- NADP+ => NADPH. Isocitrate + NADP+ <=> 2-Oxoglutarate + CO2 + NADPH + H+ (R00267, EC 1.1.1.42). Catalysed by isocitrate dehydrogenase: icd (THMIRHAM_10270).
- NADP+ => NADPH. 6-Phospho-D-gluconate + NADP+ <=> D-Ribulose 5-phosphate + CO2 + NADPH + H+ (R01528, EC 1.1.1.44). Catalysed by 6-phosphogluconate dehydrogenase: THMIRHAM_21790.
- NADP+ => NADPH. beta-D-Glucose 6-phosphate + NADP+ <=> D-Glucono-1,5-lactone 6-phosphate + NADPH + H+ (R02736, EC 1.1.1.363, 1.1.1.49). Catalysed by glucose-6-phosphate 1-dehydrogenase: zwf (THMIRHAM_21780).
- L-Ornithine => Putrescine. L-Ornithine <=> Putrescine + CO2 (R00670, EC 4.1.1.17). Catalysed by ornithine decarboxylase: THMIRHAM_03290.
- Putrescine => Spermidine. S-Adenosylmethioninamine + Putrescine <=> 5'-Methylthioadenosine + Spermidine (R01920, EC 2.5.1.16). Catalysed by spermidine synthase: speE (THMIRHAM_03280).
- Cadaverine => Aminopropylcadaverine. S-Adenosylmethioninamine + Cadaverine <=> 5'-Methylthioadenosine + Aminopropylcadaverine (R08359, EC 2.5.1.16). Catalysed by spermidine synthase: speE.

[Modules complete in this genome]
- Glutathione biosynthesis, glutamate => glutathione (M00118)
